# Integrated stress response (ISR) signaling pathway - Ectothiorhodospira haloalkaliphila
KEGG pathway hhc04156
Organism: Ectothiorhodospira haloalkaliphila (Prokaryotes > Bacteria > other Gammaproteobacteria > Ectothiorhodospira)
Derived from the reference map by orthology, which does not show that the pathway is active here.
Only part of this genome's gene assignments is listed here.
Class: Cellular Processes > Cell growth and death

## Genes
- dnaK (M911_04455): molecular chaperone DnaK [K04043]
- groEL (M911_07635): molecular chaperone GroEL [K04077; EC 5.6.1.7]
- M911_03280: heat shock protein 90 [K04079]
